Phosphatidylethanolamine biosynthesis in Sediminicurvatus halobius

Class: Phospholipid metabolism. Proteins placed by automatic annotation (unreviewed entries).

Sub-pathway: phosphatidylethanolamine from CDP-diacylglycerol
Step 2 of 2: phosphatidylserine decarboxylase (EC 4.1.1.65). Genes: psd (DEM34_17175, A0A2U2MWS3)
  a 1,2-diacyl-sn-glycero-3-phospho-L-serine + H(+) = a 1,2-diacyl-sn-glycero-3-phosphoethanolamine + CO2 [RHEA:20828]
